Sp_042210_agke targets (part 2 of 2)
Spinacia oleracea, PlantRegMap

Method: promoter scan with the factor's binding motif, no further support

Genes with the motif in their promoter, continued:
Sp_151341z5951, Sp_151341z5952, Sp_151341z5953, Sp_151610_gfws, Sp_151661z5965, Sp_151670_uxhm, Sp_151701z5969, Sp_151801z5987, Sp_151801z5990, Sp_152020_dpuu, Sp_152080_fohz, Sp_152351z6016, Sp_152661z6021, Sp_153010_pnqr, Sp_153070_qwdp, Sp_153090_pzof, Sp_153170_cpzc, Sp_153190_fwtz, Sp_153210_eqsk, Sp_153250_zfic, Sp_153300_jfiq, Sp_153370_kfez, Sp_153380_yixq, Sp_153500_phuh, Sp_153501z6056,
Sp_153520_ftcz, Sp_153600_cpgi, Sp_153760_kkwz, Sp_153921z6082, Sp_153921z6084, Sp_154000_fdzw, Sp_154170_nywa, Sp_154240_xkhk, Sp_154410_jjwj, Sp_154470_uati, Sp_154730_oyuy, Sp_154740_sycp, Sp_154750_xahi, Sp_154811z6122, Sp_154841z6133, Sp_154841z6142, Sp_154841z6156, Sp_154841z6157, Sp_155181z6184, Sp_155190_zhtt, Sp_155260_qseg, Sp_155270_iufk, Sp_155371z6200, Sp_155480_iagh, Sp_155550_xfdr,
Sp_155590_ucgq, Sp_155630_zftr, Sp_155680_xsno, Sp_155780_nyks, Sp_155860_sged, Sp_156050_gwdi, Sp_156101z6235, Sp_156101z6236, Sp_156101z6238, Sp_156101z6239, Sp_156101z6241, Sp_156101z6246, Sp_156101z6253, Sp_156101z6261, Sp_156101z6273, Sp_156101z6274, Sp_156300_rakg, Sp_156370_esoo, Sp_156450_izyj, Sp_156490_czog, Sp_156681z6294, Sp_156771z6298, Sp_156870_znkc, Sp_157070_pyrh, Sp_157221z6328,
Sp_157341z6336, Sp_157341z6337, Sp_157341z6340, Sp_157341z6341, Sp_157350_hukt, Sp_157351z6349, Sp_157361z6375, Sp_157361z6376, Sp_157361z6386, Sp_157410_tnjs, Sp_157520_qicq, Sp_157600_girp, Sp_157960_prmu, Sp_158320_awgu, Sp_158400_jtmy, Sp_158610_qtwg, Sp_158690_iasc, Sp_158700_rkcu, Sp_158811z6460, Sp_158811z6476, Sp_158811z6477, Sp_158811z6497, Sp_158950_keot, Sp_159000_angt, Sp_159081z6525,
Sp_159180_fpcn, Sp_159190_iqjh, Sp_159260_xkqq, Sp_159370_mxed, Sp_159481z6537, Sp_159540_ctqz, Sp_159851z6560, Sp_159901z6563, Sp_159930_pykt, Sp_160190_qfxe, Sp_160420_dsen, Sp_160711z6624, Sp_160900_eqah, Sp_160931z6635, Sp_161040_kfwm, Sp_161251z6647, Sp_161300_tpth, Sp_161500_sswc, Sp_161580_njwj, Sp_161651z6664, Sp_161680_twzc, Sp_161780_fmti, Sp_161881z6677, Sp_162010_zcga, Sp_162180_puzn,
Sp_162350_axgk, Sp_162480_epto, Sp_162670_hzuh, Sp_162671z6703, Sp_162691z6706, Sp_162730_dyzp, Sp_162740_dgrf, Sp_162890_nfqr, Sp_162901z6719, Sp_162921z6723, Sp_162960_ieoz, Sp_162971z6728, Sp_162971z6730, Sp_163020_ccys, Sp_163040_thgu, Sp_163101z6741, Sp_163120_ojwn, Sp_163230_uazh, Sp_163320_dafh, Sp_163330_ptsq, Sp_163440_fyrr, Sp_163771z6780, Sp_163811z6784, Sp_163811z6785, Sp_163811z6799,
Sp_163811z6806, Sp_163811z6824, Sp_163811z6828, Sp_163811z6829, Sp_163880_odgk, Sp_163911z6835, Sp_164030_dxyq, Sp_164281z6868, Sp_164281z6869, Sp_164281z6871, Sp_164281z6888, Sp_164281z6889, Sp_164281z6895, Sp_164291z6900, Sp_164291z6909, Sp_164291z6924, Sp_164291z6925, Sp_164300_rugz, Sp_164301z6939, Sp_164301z6940, Sp_164301z6958, Sp_164301z6969, Sp_164390_xyuj, Sp_164411z6977, Sp_164590_cohk,
Sp_164690_gadr, Sp_164781z7008, Sp_164781z7017, Sp_164781z7018, Sp_164781z7019, Sp_164781z7022, Sp_164781z7023, Sp_164791z7033, Sp_164791z7036, Sp_164801z7042, Sp_164801z7046, Sp_164801z7047, Sp_164801z7058, Sp_164801z7060, Sp_164801z7075, Sp_164801z7076, Sp_164801z7096, Sp_164801z7102, Sp_164801z7107, Sp_164801z7108, Sp_164801z7109, Sp_164801z7115, Sp_164801z7116, Sp_164801z7130, Sp_164801z7131,
Sp_164811z7132, Sp_164891z7139, Sp_165160_xjwe, Sp_165280_fcfw, Sp_165390_zaew, Sp_165850_qjux, Sp_165851z7205, Sp_165851z7207, Sp_165980_gyjy, Sp_166170_xhdj, Sp_166171z7241, Sp_166201z7245, Sp_166211z7247, Sp_166410_xjps, Sp_166560_augd, Sp_166630_hnpo, Sp_166641z7279, Sp_166690_rddc, Sp_166790_goce, Sp_166830_tofk, Sp_166891z7286, Sp_167030_ccom, Sp_167161z7297, Sp_167261z7298, Sp_167261z7301,
Sp_167261z7303, Sp_167270_mtyp, Sp_167271z7306, Sp_167271z7307, Sp_167271z7324, Sp_167271z7328, Sp_167350_oeux, Sp_167391z7342, Sp_167450_zthe, Sp_167990_hdsi, Sp_168160_ucqj, Sp_168200_qftg, Sp_168321z7387, Sp_168400_uwjq, Sp_168410_zhxn, Sp_168550_osxd, Sp_168610_ynpz, Sp_168770_mkge, Sp_168830_amhd, Sp_168850_eiiy, Sp_168900_zjjg, Sp_169030_zxyr, Sp_169260_jaof, Sp_169390_arcp, Sp_169720_xick,
Sp_169860_nhsn, Sp_169920_uqct, Sp_170270_ttez, Sp_170380_yhas, Sp_170481z7488, Sp_170620_ywjn, Sp_170660_deur, Sp_170790_ensg, Sp_170930_hjgq, Sp_170950_hymg, Sp_171140_uauo, Sp_171141z7512, Sp_171291z7536, Sp_171301z7547, Sp_171301z7548, Sp_171301z7566, Sp_171301z7567, Sp_171361z7576, Sp_171370_xsqw, Sp_171391z7578, Sp_171400_xwyc, Sp_171450_rfaj, Sp_171481z7585, Sp_171501z7587, Sp_171501z7598,
Sp_171501z7599, Sp_171651z7627, Sp_171651z7629, Sp_171720_xcnd, Sp_171910_inaf, Sp_172050_ogek, Sp_172211z7699, Sp_172270_hifc, Sp_172521z7721, Sp_172601z7725, Sp_172601z7726, Sp_172811z7738, Sp_172910_sgxj, Sp_173110_eqfa, Sp_173140_hyqm, Sp_173230_myur, Sp_173270_tpzo, Sp_173291z7765, Sp_173311z7767, Sp_173320_ttss, Sp_173490_ijks, Sp_173561z7789, Sp_173570_gqya, Sp_173710_djci, Sp_173721z7797,
Sp_173750_ixxo, Sp_173930_zxun, Sp_174021z7829, Sp_174021z7864, Sp_174031z7868, Sp_174040_gxoi, Sp_174130_snxh, Sp_174370_qftm, Sp_174460_kqhs, Sp_174490_dgxn, Sp_174501z7902, Sp_174641z7907, Sp_174670_kisf, Sp_174700_zpgm, Sp_174801z7925, Sp_174810_cpww, Sp_175130_zkyx, Sp_175330_poqo, Sp_175340_pxjh, Sp_175420_ayyz, Sp_175600_npox, Sp_175700_mksr, Sp_175740_snce, Sp_176041z7999, Sp_176041z8002,
Sp_176041z8004, Sp_176150_kwrt, Sp_176211z8019, Sp_176441z8042, Sp_176690_aofx, Sp_176720_sfcm, Sp_176740_aztz, Sp_176900_orjf, Sp_176960_heip, Sp_177020_mdoq, Sp_177100_gthh, Sp_177270_djfh, Sp_177320_psma, Sp_177340_cfmo, Sp_177510_rknn, Sp_177610_ahjf, Sp_177651z8096, Sp_177890_fzjj, Sp_177900_khdm, Sp_177970_ripy, Sp_177990_aopn, Sp_178041z8123, Sp_178101z8132, Sp_178200_ceim, Sp_178340_ghxy,
Sp_178520_pyyn, Sp_178571z8154, Sp_178790_yazt, Sp_178871z8171, Sp_178890_rcyq, Sp_178920_rzro, Sp_179040_kugt, Sp_179411z8192, Sp_179411z8193, Sp_179411z8198, Sp_179411z8207, Sp_179411z8208, Sp_179461z8217, Sp_179601z8226, Sp_179701z8238, Sp_179720_shie, Sp_179850_usox, Sp_179910_mkik, Sp_179931z8253, Sp_180011z8265, Sp_180011z8266, Sp_180011z8272, Sp_180020_fkus, Sp_180040_gdux, Sp_180171z8285,
Sp_180181z8295, Sp_180181z8297, Sp_180181z8302, Sp_180181z8303, Sp_180220_rfqg, Sp_180390_hsjj, Sp_180641z8334, Sp_180671z8356, Sp_180671z8364, Sp_180671z8365, Sp_180671z8370, Sp_180671z8372, Sp_180671z8373, Sp_180680_fqif, Sp_180730_tnsu, Sp_180740_resy, Sp_180820_qnaj, Sp_180921z8402, Sp_180971z8407, Sp_181020_rhyf, Sp_181160_esdi, Sp_181260_thuw, Sp_181300_sufe, Sp_181320_uqrf, Sp_181450_mmqo,
Sp_181600_gxde, Sp_181960_jzee, Sp_182080_ucmr, Sp_182081z8501, Sp_182081z8502, Sp_182081z8503, Sp_182090_zcnh, Sp_182091z8504, Sp_182210_pptg, Sp_182220_jxzj, Sp_182330_xfpg, Sp_182340_oedc, Sp_182360_joyo, Sp_182370_srmg, Sp_182640_orzr, Sp_182680_dmom, Sp_182681z8541, Sp_182730_xmgx, Sp_182890_sfmw, Sp_182971z8563, Sp_183111z8572, Sp_183131z8582, Sp_183131z8583, Sp_183131z8584, Sp_183131z8585,
Sp_183131z8586, Sp_183131z8597, Sp_183131z8600, Sp_183131z8601, Sp_183131z8605, Sp_183131z8606, Sp_183151z8638, Sp_183151z8639, Sp_183351z8690, Sp_183780_pjfk, Sp_183800_utcg, Sp_183830_ryep, Sp_183870_rmkj, Sp_183911z8728, Sp_183911z8729, Sp_183911z8730, Sp_183911z8731, Sp_183911z8737, Sp_183980_psck, Sp_183981z8747, Sp_183981z8748, Sp_183981z8749, Sp_183981z8753, Sp_183981z8754, Sp_183981z8762,
Sp_183990_cxey, Sp_183991z8765, Sp_183991z8767, Sp_184001z8769, Sp_184001z8781, Sp_184001z8782, Sp_184001z8788, Sp_184001z8793, Sp_184001z8794, Sp_184001z8796, Sp_184011z8809, Sp_184121z8840, Sp_184121z8841, Sp_184121z8847, Sp_184121z8848, Sp_184121z8849, Sp_184121z8852, Sp_184121z8857, Sp_184121z8858, Sp_184121z8870, Sp_184121z8871, Sp_184121z8872, Sp_184140_ttrp, Sp_184141z8875, Sp_184420_sipd,
Sp_184440_zjec, Sp_184740_ksfi, Sp_184751z8926, Sp_184781z8929, Sp_184801z8934, Sp_184880_fxcz, Sp_184910_opyu, Sp_185020_zteh, Sp_185030_irxh, Sp_185120_gwne, Sp_185281z8970, Sp_185521z8984, Sp_185710_ihwg, Sp_185850_krch, Sp_185870_qqeu, Sp_185911z9005, Sp_186130_dyxo, Sp_186321z9043, Sp_186330_uinm, Sp_186431z9061, Sp_186830_eigd, Sp_186950_uzmo, Sp_187020_oxmk, Sp_187071z9116, Sp_187241z9146,
Sp_187400_iziy, Sp_187490_yzoy, Sp_187631z9161, Sp_187741z9165, Sp_187910_uqed, Sp_187941z9181, Sp_187941z9184, Sp_187941z9185, Sp_187941z9186, Sp_187941z9189, Sp_187941z9196, Sp_187951z9202, Sp_187961z9221, Sp_187961z9237, Sp_187980_xqrz, Sp_188110_pffs, Sp_188341z9260, Sp_188380_osmf, Sp_188390_ngsg, Sp_188430_qdrq, Sp_188600_smdm, Sp_188691z9291, Sp_188791z9311, Sp_188791z9314, Sp_189380_zeru,
Sp_189660_krei, Sp_189720_udfw, Sp_189731z9487, Sp_189731z9489, Sp_189731z9494, Sp_189731z9496, Sp_189790_rzyz, Sp_189821z9535, Sp_189821z9540, Sp_189870_akrj, Sp_190051z9558, Sp_190120_njgf, Sp_190180_fqtr, Sp_190230_hppc, Sp_190341z9590, Sp_190350_dpht, Sp_190371z9644, Sp_190411z9650, Sp_190461z9653, Sp_190511z9658, Sp_190571z9672, Sp_190720_qpsu, Sp_190890_sjfq, Sp_190920_keaa, Sp_190980_dqjo,
Sp_191001z9697, Sp_191050_ykma, Sp_191080_nhpz, Sp_191291z9714, Sp_191301z9718, Sp_191440_nccw, Sp_191531z9737, Sp_191681z9748, Sp_191800_emiw, Sp_191821z9759, Sp_191940_pjte, Sp_192200_mogs, Sp_192220_qpkq, Sp_192241z9784, Sp_192241z9785, Sp_192250_ucnp, Sp_192350_wemu, Sp_192381z9794, Sp_192441z9806, Sp_192441z9813, Sp_192441z9823, Sp_192441z9825, Sp_192441z9826, Sp_192451z9835, Sp_192461z9837,
Sp_192461z9839, Sp_192461z9840, Sp_192461z9841, Sp_192461z9842, Sp_192461z9845, Sp_192461z9851, Sp_192471z9867, Sp_192471z9869, Sp_192471z9870, Sp_192471z9872, Sp_192471z9882, Sp_192481z9885, Sp_192481z9893, Sp_192481z9897, Sp_192481z9900, Sp_192481z9902, Sp_192481z9903, Sp_192510_wqeu, Sp_192530_afpp, Sp_192661z9923, Sp_192670_isge, Sp_192740_naua, Sp_192820_yzuj, Sp_192850_ozxa, Sp_192860_exyc,
Sp_192871z9938, Sp_192891z9939, Sp_193080_qfpo, Sp_193120_trsy, Sp_193190_epdp, Sp_193320_fugt, Sp_193600_ydow, Sp_193781z10014, Sp_193781z10027, Sp_193801z10035, Sp_193860_qyts, Sp_193900_snqp, Sp_193901z10040, Sp_193911z10043, Sp_193970_wppa, Sp_194090_ffkj, Sp_194190_hxqe, Sp_194300_miud, Sp_194460_txxe, Sp_194490_sodf, Sp_194510_tznd, Sp_194520_harh, Sp_194551z10076, Sp_194601z10084, Sp_194601z10085,
Sp_194660_ejtp, Sp_194731z10102, Sp_194801z10111, Sp_194801z10118, Sp_194801z10134, Sp_194801z10135, Sp_194801z10139, Sp_194811z10141, Sp_194811z10142, Sp_194991z10160, Sp_195160_iwhq, Sp_195180_jgxq, Sp_195221z10180, Sp_195251z10186, Sp_195340_mcpp, Sp_195631z10225, Sp_195631z10227, Sp_195631z10228, Sp_195631z10230, Sp_195631z10236, Sp_195631z10250, Sp_195631z10251, Sp_195631z10252, Sp_195631z10253, Sp_195631z10257,
Sp_195631z10258, Sp_195651z10271, Sp_195651z10281, Sp_195651z10282, Sp_195651z10283, Sp_195740_jwgd, Sp_195811z10311, Sp_195820_kunu, Sp_196100_tjuw, Sp_196181z10351, Sp_196421z10365, Sp_196571z10381, Sp_196701z10390, Sp_196711z10391, Sp_196740_rikn, Sp_196800_qwjx, Sp_196910_jywu, Sp_197161z10436, Sp_197350_ofxy, Sp_197351z10454, Sp_197351z10456, Sp_197351z10457, Sp_197351z10458, Sp_197351z10459, Sp_197351z10463,
Sp_197351z10475, Sp_197351z10479, Sp_197361z10483, Sp_197400_tptq, Sp_197430_kjqj, Sp_197431z10503, Sp_197440_axky, Sp_197531z10515, Sp_197531z10536, Sp_197541z10542, Sp_197550_scpc, Sp_197551z10547, Sp_197551z10548, Sp_197551z10552, Sp_197551z10553, Sp_197561z10557, Sp_197561z10558, Sp_197561z10568, Sp_197720_oynz, Sp_197830_mhdi, Sp_197920_umoz, Sp_197971z10605, Sp_198020_wooo, Sp_198051z10613, Sp_198131z10639,
Sp_198170_otgw, Sp_198281z10651, Sp_198330_ayrg, Sp_198400_ifdq, Sp_198470_imws, Sp_198520_zeex, Sp_198590_iofk, Sp_198660_eyww, Sp_198761z10693, Sp_198780_srqg, Sp_198781z10697, Sp_198810_yxek, Sp_198890_xshx, Sp_198980_czkr, Sp_199041z10730, Sp_199041z10733, Sp_199041z10738, Sp_199041z10743, Sp_199041z10744, Sp_199190_hzce, Sp_199200_sinx, Sp_199410_irgg, Sp_199430_nsgm, Sp_199470_ayfk, Sp_199571z10800,
Sp_199571z10813, Sp_199581z10829, Sp_199581z10840, Sp_199581z10841, Sp_199581z10847, Sp_199581z10850, Sp_199581z10878, Sp_199590_tkrp, Sp_199591z10890, Sp_199591z10898, Sp_199591z10903, Sp_199591z10904, Sp_199591z10906, Sp_199600_jmue, Sp_199601z10911, Sp_199601z10922, Sp_199601z10924, Sp_199660_knqf, Sp_199710_jrts, Sp_200021z10973, Sp_200140_rcgr, Sp_200340_cswg, Sp_200470_grdy, Sp_200510_qzcm, Sp_200660_fcea,
Sp_200661z11022, Sp_200730_nxuk, Sp_200961z11044, Sp_201210_gedh, Sp_201421z11089, Sp_201430_iuzo, Sp_201570_nzck, Sp_201741z11127, Sp_201951z11161, Sp_202000_nihk, Sp_202230_fhro, Sp_202411z11215, Sp_202590_srrs, Sp_202670_auxu, Sp_202720_gghe, Sp_202790_ptjc, Sp_202860_owok, Sp_202921z11263, Sp_202921z11264, Sp_202921z11285, Sp_202921z11291, Sp_202921z11320, Sp_202921z11324, Sp_202921z11329, Sp_202921z11331,
Sp_202921z11337, Sp_202921z11340, Sp_202921z11341, Sp_202921z11344, Sp_202921z11351, Sp_202921z11375, Sp_202921z11383, Sp_202921z11387, Sp_202921z11388, Sp_202921z11393, Sp_202921z11395, Sp_202921z11406, Sp_202921z11408, Sp_202921z11415, Sp_202921z11417, Sp_202921z11429, Sp_202921z11440, Sp_202921z11443, Sp_202921z11447, Sp_202931z11456, Sp_202931z11457, Sp_202931z11459, Sp_202931z11460, Sp_202931z11461, Sp_202931z11469,
Sp_202931z11470, Sp_203051z11482, Sp_203280_xfcj, Sp_203331z11567, Sp_203360_nmyr, Sp_203510_prnc, Sp_203680_xein, Sp_203971z11661, Sp_203981z11668, Sp_204001z11675, Sp_204090_jgfu, Sp_204140_rroy, Sp_204190_epcs, Sp_204370_dfhn, Sp_204411z11727, Sp_204421z11738, Sp_204421z11740, Sp_204421z11741, Sp_204421z11748, Sp_204421z11750, Sp_204431z11755, Sp_204431z11760, Sp_204431z11761, Sp_204541z11779, Sp_204560_dfqw,
Sp_204681z11832, Sp_204731z11836, Sp_204770_gwfo, Sp_204810_kwsc, Sp_204840_pjkt, Sp_205081z11877, Sp_205091z11880, Sp_205091z11881, Sp_205091z11883, Sp_205091z11884, Sp_205091z11887, Sp_205341z11920, Sp_205421z11922, Sp_205490_oaoz, Sp_205550_yngr, Sp_205690_wjat, Sp_205711z11960, Sp_205711z11967, Sp_205740_iqsu, Sp_206001z11995, Sp_206041z12001, Sp_206200_fwhp, Sp_206381z12057, Sp_206571z12071, Sp_206610_mdwo,
Sp_206740_kamp, Sp_206741z12101, Sp_206750_gdcq, Sp_206910_xsqc, Sp_207211z12145, Sp_207420_nutt, Sp_207441z12166, Sp_207480_poxz, Sp_207500_fgmj, Sp_207510_cscn, Sp_207541z12186, Sp_207681z12222, Sp_207730_ewyk, Sp_207770_uiim, Sp_207801z12233, Sp_207801z12239, Sp_207811z12250, Sp_207811z12256, Sp_207821z12283, Sp_207821z12284, Sp_207821z12285, Sp_207821z12289, Sp_207821z12290, Sp_207821z12291, Sp_207821z12306,
Sp_207821z12315, Sp_207821z12323, Sp_207821z12324, Sp_207821z12348, Sp_207821z12353, Sp_207821z12377, Sp_207821z12381, Sp_207821z12390, Sp_207821z12393, Sp_207821z12402, Sp_207821z12409, Sp_207821z12410, Sp_207821z12413, Sp_207821z12414, Sp_207821z12422, Sp_207831z12426, Sp_207831z12428, Sp_207831z12430, Sp_207841z12440, Sp_207950_mfcj, Sp_208001z12489, Sp_208001z12490, Sp_208001z12491, Sp_208001z12493, Sp_208001z12495,
Sp_208001z12497, Sp_208031z12536, Sp_208031z12546, Sp_208031z12547, Sp_208031z12548, Sp_208031z12553, Sp_208031z12554, Sp_208031z12558, Sp_208031z12568, Sp_208031z12571, Sp_208031z12572, Sp_208031z12577, Sp_208031z12582, Sp_208031z12587, Sp_208031z12589, Sp_208031z12590, Sp_208031z12595, Sp_208041z12608, Sp_208041z12646, Sp_208041z12652, Sp_208041z12653, Sp_208041z12673, Sp_208041z12674, Sp_208041z12682, Sp_208071z12852,
Sp_208071z12873, Sp_208120_maqg, Sp_208121z12890, Sp_208121z12894, Sp_208121z12895, Sp_208130_rxex, Sp_208141z12937, Sp_208151z12961, Sp_208151z12962, Sp_208181z13058, Sp_208181z13059, Sp_208181z13090, Sp_208181z13093, Sp_208191z13108, Sp_208201z13167, Sp_208201z13184, Sp_208210_crwp, Sp_208211z13211, Sp_208211z13227, Sp_208211z13234, Sp_208211z13236, Sp_208211z13241, Sp_208211z13242, Sp_208211z13252, Sp_208211z13258,
Sp_208211z13267, Sp_208211z13271, Sp_208211z13291, Sp_208230_gupw, Sp_208231z13297, Sp_208231z13303, Sp_208231z13305, Sp_208231z13306, Sp_208231z13312, Sp_208231z13313, Sp_208231z13314, Sp_208231z13317, Sp_208231z13320, Sp_208231z13323, Sp_208231z13328, Sp_208231z13330, Sp_208231z13333, Sp_208231z13352, Sp_208231z13356, Sp_208231z13361, Sp_208231z13382, Sp_208231z13386, Sp_208231z13390, Sp_208231z13392, Sp_208231z13398,
Sp_208231z13414, Sp_208231z13433, Sp_208231z13435, Sp_208231z13436, Sp_208231z13447, Sp_208231z13452, Sp_208241z13459, Sp_208241z13465, Sp_208241z13477, Sp_208241z13480, Sp_208241z13495, Sp_208251z13501, Sp_208251z13514, Sp_208251z13516, Sp_208251z13517, Sp_208251z13518, Sp_208251z13521, Sp_208251z13522, Sp_208251z13530, Sp_208251z13531, Sp_208251z13557, Sp_208251z13581, Sp_208251z13582, Sp_208251z13599, Sp_208251z13602,
Sp_208251z13616, Sp_208261z13617, Sp_208261z13618, Sp_208261z13623, Sp_208261z13624, Sp_208261z13638, Sp_208261z13639, Sp_208261z13640, Sp_208261z13641, Sp_208271z13648, Sp_208350_ujmj, Sp_208351z13737, Sp_208351z13739, Sp_208351z13751, Sp_208351z13757, Sp_208351z13761, Sp_208351z13764, Sp_208391z13803, Sp_208391z13804, Sp_208391z13806, Sp_208391z13825, Sp_208391z13832, Sp_208391z13838, Sp_208391z13840, Sp_208391z13854,
Sp_208391z13862, Sp_208391z13863, Sp_208391z13873, Sp_208400_arxp, Sp_208410_kizy, Sp_208411z13898, Sp_208421z13903, Sp_208431z13920, Sp_208431z13926, Sp_208431z13931, Sp_208431z13950, Sp_208431z13955, Sp_208431z13959, Sp_208431z13961, Sp_208441z13970, Sp_208441z13988, Sp_208441z13993, Sp_208441z13994, Sp_208441z14007, Sp_208451z14009, Sp_208461z14062, Sp_208471z14083, Sp_208481z14091, Sp_208481z14099, Sp_208491z14105,
Sp_208491z14106, Sp_208491z14118, Sp_208491z14119, Sp_208491z14120, Sp_208491z14141, Sp_208491z14192, Sp_208491z14198, Sp_208530_ygce, Sp_208541z14246, Sp_208551z14264, Sp_208551z14288, Sp_208571z14310, Sp_208571z14326, Sp_208581z14436, Sp_208581z14446, Sp_208591z14463, Sp_208591z14467, Sp_208591z14523, Sp_208601z14599, Sp_208661z14638, Sp_208661z14648, Sp_208691z14715, Sp_208691z14743, Sp_208711z14772, Sp_208711z14787,
Sp_208731z14809, Sp_208731z14814, Sp_208731z14817, Sp_208741z14827, Sp_208741z14828, Sp_208741z14833, Sp_208751z14840, Sp_208760_uxgc, Sp_208761z14845, Sp_208761z14849, Sp_208761z14855, Sp_208771z14872, Sp_208781z14929, Sp_208781z14937, Sp_208781z14939, Sp_208781z14953, Sp_208781z14957, Sp_208781z14958, Sp_208781z14968, Sp_208781z14972, Sp_208781z15069, Sp_208781z15083, Sp_208801z15114, Sp_208801z15115, Sp_208801z15116,
Sp_208801z15117, Sp_208801z15119, Sp_208801z15131, Sp_208801z15134, Sp_208801z15143, Sp_208801z15144, Sp_208811z15157, Sp_208811z15158, Sp_208820_xizj, Sp_208821z15179, Sp_208821z15207, Sp_208851z15253, Sp_208851z15255, Sp_208851z15266, Sp_208951z15440, Sp_208951z15468, Sp_208951z15484, Sp_208951z15487, Sp_208961z15502, Sp_208971z15504, Sp_208971z15505, Sp_208971z15506, Sp_208971z15507, Sp_208971z15515, Sp_208971z15522,
Sp_208971z15525, Sp_208971z15526, Sp_208971z15533, Sp_208981z15535, Sp_208981z15538, Sp_208981z15542, Sp_208981z15545, Sp_208981z15546, Sp_208981z15548, Sp_208991z15549, Sp_208991z15552, Sp_208991z15555, Sp_209011z15572, Sp_209031z15618, Sp_209061z15667, Sp_209101z15776, Sp_209101z15778, Sp_209131z15824, Sp_209191z15853, Sp_209191z15854, Sp_209211z15904, Sp_209231z15949, Sp_209231z15969, Sp_209241z15979, Sp_209241z15983,
Sp_209241z15984, Sp_209261z16058, Sp_209271z16088, Sp_209281z16116, Sp_209331z16151, Sp_209341z16163, Sp_209351z16179, Sp_209361z16203, Sp_209391z16219, Sp_209481z16259, Sp_209551z16308, Sp_209581z16331, Sp_209581z16332, Sp_209581z16340, Sp_209581z16341, Sp_209631z16444, Sp_209631z16445, Sp_209721z16500, Sp_209721z16501, Sp_209721z16503, Sp_209751z16521, Sp_209751z16524, Sp_209751z16525, Sp_209761z16545, Sp_209831z16602,
Sp_209831z16608, Sp_209831z16609, Sp_209870_wqet, Sp_209921z16697, Sp_209941z16701, Sp_209950_djij, Sp_210001z16733, Sp_210021z16794, Sp_210050_pqjy, Sp_210090_ekmr, Sp_210211z16827, Sp_210211z16844, Sp_210271z16883, Sp_210281z16909, Sp_210341z16957, Sp_210351z16960, Sp_210351z16961, Sp_210351z16978, Sp_210401z17009, Sp_210431z17049, Sp_210431z17050, Sp_210461z17088, Sp_210491z17112, Sp_210521z17118, Sp_210531z17137,
Sp_210571z17161, Sp_210641z17220, Sp_210760_dioq, Sp_210770_hsde, Sp_210791z17266, Sp_210821z17273, Sp_210860_iwrf, Sp_210981z17350, Sp_211200_thyx, Sp_211231z17410, Sp_211251z17419, Sp_211271z17435, Sp_211320_xhiz, Sp_211331z17460, Sp_211351z17469, Sp_211361z17471, Sp_211371z17489, Sp_211410_ewkf, Sp_211420_eryc, Sp_211550_nhdn, Sp_211570_odnc, Sp_211661z17639, Sp_211661z17651, Sp_211670_qfwi, Sp_211691z17654,
Sp_211691z17666, Sp_211700_rqmn, Sp_211761z17691, Sp_211820_gknm, Sp_211831z17718, Sp_211831z17719, Sp_212011z17806, Sp_212141z17856, Sp_212260_azco, Sp_212270_qapk, Sp_212281z17893, Sp_212301z17899, Sp_212371z17958, Sp_212551z18003, Sp_212561z18011, Sp_212581z18026, Sp_212590_dksr, Sp_212681z18040, Sp_212990_zwms, Sp_213000_qqpj, Sp_213030_wcxj, Sp_213041z18085, Sp_213151z18101, Sp_213230_ywyi, Sp_213241z18109,
Sp_213651z18150, Sp_213691z18153, Sp_213730_onwy, Sp_213751z18174, Sp_213781z18182, Sp_213801z18185, Sp_213810_qrrd, Sp_213910_jfrd, Sp_213941z18213, Sp_213941z18224, Sp_213951z18236, Sp_213991z18249, Sp_214160_pdgw, Sp_214291z18335, Sp_214321z18342, Sp_214400_erpf, Sp_214441z18377, Sp_214541z18397, Sp_214541z18399, Sp_214590_sgaw, Sp_214651z18419, Sp_214831z18444, Sp_214981z18460, Sp_215030_tpiy, Sp_215041z18464,
Sp_215111z18474, Sp_215281z18495, Sp_215310_axxj, Sp_215361z18505, Sp_215391z18507, Sp_215391z18509, Sp_215441z18513, Sp_215670_nyyn, Sp_215691z18538, Sp_215761z18546, Sp_216121z18578, Sp_216670_tkgr, Sp_216890_awfo
